One subsystem of EMBL GEMs Nitrosococcus halophilus Nc 4, a genome-scale metabolic model of Nitrosococcus halophilus Nc 4: 56 reactions and 3 genes.
The model file names no subsystems; reactions are grouped by the subsystem or pathway that their identifiers have in BiGG, VMH, KEGG or MetaCyc, so a group may be only a fragment of its pathway.

1. LalaDgluMdap (tripeptide) transport via diffusion (extracellular to periplasm)
   L-alanine-D-glutamate-meso-2,6-diaminoheptanedioate [extracellular space] <-> L-alanine-D-glutamate-meso-2,6-diaminoheptanedioate [periplasm]

2. Acetate transport via diffusion (extracellular to periplasm)
   Acetate [extracellular space] <-> Acetate [periplasm]
   Genes: WP_013031715.1 or WP_041355687.1

3. D-alanyl-D-alanine (DalaDala) transport via diffusion (extracellular to periplasm)
   D-Alanyl-D-alanine [extracellular space] <-> D-Alanyl-D-alanine [periplasm]

4. GlcNAc-anhMurNAc transport via diffusion (extracellular to periplasm)
   N-Acetyl-D-glucosamine(anhydrous)N-Acetylmuramic acid [extracellular space] <-> N-Acetyl-D-glucosamine(anhydrous)N-Acetylmuramic acid [periplasm]

5. L-arginine transport via diffusion (extracellular to periplasm)
   L-Arginine [extracellular space] <-> L-Arginine [periplasm]

6. Butyrate transport via diffusion (extracellular to periplasm)
   Butyrate (n-C4:0) [extracellular space] <-> Butyrate (n-C4:0) [periplasm]
   Genes: WP_013031715.1 or WP_041355687.1

7. Calcium (Ca+2) transport via diffusion (extracellular to periplasm), EC 3.6.3.8
   Calcium [extracellular space] <-> Calcium [periplasm]
   Genes: WP_013031715.1 or WP_041355687.1

8. Cadmium (Cd+2) transport via diffusion (extracellular to periplasm)
   Cadmium [extracellular space] <-> Cadmium [periplasm]
   Genes: WP_013031715.1 or WP_041355687.1

9. Choline transport via diffusion (extracellular to periplasm)
   Choline [extracellular space] <-> Choline [periplasm]

10. Citrate transport via diffusion (extracellular to periplasm)
   Citrate [extracellular space] <-> Citrate [periplasm]

11. Chloride (Cl-1) transport via diffusion (extracellular to periplasm)
   Chloride [extracellular space] <-> Chloride [periplasm]
   Genes: WP_013031715.1 or WP_041355687.1

12. CO2 transport via diffusion (extracellular to periplasm)
   CO2 [extracellular space] <-> CO2 [periplasm]
   Genes: WP_013031715.1 or WP_041355687.1

13. Cobalt (Co+2) transport via diffusion (extracellular to periplasm)
   Co2+ [extracellular space] <-> Co2+ [periplasm]
   Genes: WP_013031715.1 or WP_041355687.1

14. Copper (Cu+2) transport via diffusion (extracellular to periplasm)
   Cu2+ [extracellular space] <-> Cu2+ [periplasm]
   Genes: WP_013031715.1 or WP_041355687.1

15. Copper (Cu+1) transport via diffusion (extracellular to periplasm)
   Cu+ [extracellular space] <-> Cu+ [periplasm]
   Genes: WP_013031715.1 or WP_041355687.1

16. D-Alanine transport via diffusion (extracellular to periplasm)
   D-Alanine [extracellular space] <-> D-Alanine [periplasm]

17. Ethanol transport via diffusion (extracellular to periplasm)
   Ethanol [extracellular space] <-> Ethanol [periplasm]
   Genes: WP_013031715.1 or WP_041355687.1

18. Iron (II) transport via diffusion (extracellular to periplasm)
   Fe2+ [extracellular space] <-> Fe2+ [periplasm]
   Genes: WP_013031715.1 or WP_041355687.1

19. Iron (III) transport via diffusion (extracellular to periplasm)
   Fe3+ [extracellular space] <-> Fe3+ [periplasm]
   Genes: WP_013031715.1 or WP_041355687.1

20. Formate transport via diffusion (extracellular to periplasm)
   Formate [extracellular space] <-> Formate [periplasm]
   Genes: WP_013031715.1 or WP_041355687.1

21. Glycero-3-phosphoethanolamine transport via diffusion (extracellular to periplasm)
   Sn-Glycero-3-phosphoethanolamine [extracellular space] <-> Sn-Glycero-3-phosphoethanolamine [periplasm]

22. D-gluconate transport via diffusion (extracellular to periplasm)
   D-Gluconate [extracellular space] <-> D-Gluconate [periplasm]

23. Glucose transport via diffusion (extracellular to periplasm)
   D-Glucose [extracellular space] <-> D-Glucose [periplasm]

24. D-glucuronat transport via diffusion (extracellular to periplasm)
   D-Glucuronate [extracellular space] <-> D-Glucuronate [periplasm]
   Genes: WP_013031715.1 or WP_041355687.1

25. Glycerol transport via diffusion (extracellular to periplasm)
   Glycerol [extracellular space] <-> Glycerol [periplasm]
   Genes: WP_013031715.1 or WP_041355687.1

26. H2O transport via diffusion (extracellular to periplasm)
   H2O [extracellular space] <-> H2O [periplasm]
   Genes: WP_013031715.1 or WP_013033715.1 or WP_041355687.1 (can also be spontaneous)

27. H2s transport via diffusion (extracellular to periplasm)
   Hydrogen sulfide [extracellular space] <-> Hydrogen sulfide [periplasm]

28. Hydrogen transport via diffusion (extracellular to periplasm)
   H2 [extracellular space] <-> H2 [periplasm]
   Genes: WP_013031715.1 or WP_041355687.1

29. Proton transport via diffusion (extracellular to periplasm)
   H+ [extracellular space] <-> H+ [periplasm]
   Genes: WP_013031715.1 or WP_041355687.1

30. Hexanoate transport via diffusion (extracellular to periplasm)
   Hexanoate (n-C6:0) [extracellular space] <-> Hexanoate (n-C6:0) [periplasm]

31. Hypoxanthine transport via diffusion (extracellular to periplasm)
   Hypoxanthine [extracellular space] <-> Hypoxanthine [periplasm]
   Genes: WP_013031715.1 or WP_041355687.1

32. L-isoleucine transport via diffusion (extracellular to periplasm)
   L-Isoleucine [extracellular space] <-> L-Isoleucine [periplasm]
   Genes: WP_013031715.1 or WP_041355687.1

33. Indole transport via diffusion (extracellular to periplasm)
   Indole [extracellular space] <-> Indole [periplasm]

34. Potassium transport via diffusion (extracellular to periplasm)
   Potassium [extracellular space] <-> Potassium [periplasm]
   Genes: WP_013031715.1 or WP_041355687.1

35. L-leucine transport via diffusion (extracellular to periplasm)
   L-Leucine [extracellular space] <-> L-Leucine [periplasm]
   Genes: WP_013031715.1 or WP_041355687.1

36. L-lysine transport via diffusion (extracellular to periplasm)
   L-Lysine [extracellular space] <-> L-Lysine [periplasm]
   Genes: WP_013031715.1 or WP_041355687.1

37. Methanol transport via diffusion (extracellular to periplasm)
   Methanol [extracellular space] <-> Methanol [periplasm]
   Genes: WP_013031715.1 or WP_041355687.1

38. Magnesium (Mg+2) transport via diffusion (extracellular to periplasm)
   Magnesium [extracellular space] <-> Magnesium [periplasm]
   Genes: WP_013031715.1 or WP_041355687.1

39. Manganese (Mn+2) transport via diffusion (extracellular to periplasm)
   Mn2+ [extracellular space] <-> Mn2+ [periplasm]
   Genes: WP_013031715.1 or WP_041355687.1

40. Molybdate transport via diffusion (extracellular to periplasm)
   Molybdate [extracellular space] <-> Molybdate [periplasm]
   Genes: WP_013031715.1 or WP_041355687.1

41. Sodium transport via diffusion (extracellular to periplasm)
   Sodium [extracellular space] <-> Sodium [periplasm]
   Genes: WP_013031715.1 or WP_041355687.1

42. Ammonia transport via diffusion (extracellular to periplasm)
   Ammonium [extracellular space] <-> Ammonium [periplasm]
   Genes: WP_013031715.1 or WP_041355687.1 (can also be spontaneous)

43. Nickel transport via diffusion (extracellular to periplasm)
   Nickel [extracellular space] <-> Nickel [periplasm]
   Genes: WP_013031715.1 or WP_041355687.1

44. Nitrite transport via diffusion (extracellular to periplasm)
   Nitrite [extracellular space] <-> Nitrite [periplasm]
   Genes: WP_013031715.1 or WP_041355687.1

45. Nitrate transport via diffusion (extracellular to periplasm)
   Nitrate [extracellular space] <-> Nitrate [periplasm]
   Genes: WP_013031715.1 or WP_041355687.1

46. Phosphate transport via diffusion (extracellular to periplasm)
   Phosphate [extracellular space] <-> Phosphate [periplasm]
   Genes: WP_013031715.1 or WP_041355687.1

47. Propionate transport via diffusion
   Propionate (n-C3:0) [extracellular space] <-> Propionate (n-C3:0) [periplasm]
   Genes: WP_013031715.1 or WP_041355687.1

48. L-Prolinylglycine transport via diffusion (extracellular to periplasm)
   L-Prolinylglycine [extracellular space] <-> L-Prolinylglycine [periplasm]

49. Pyruvate transport via diffusion (extracellular to periplasm)
   Pyruvate [extracellular space] <-> Pyruvate [periplasm]
   Genes: WP_013031715.1 or WP_041355687.1

50. Ribose transport via diffusion (extracellular to periplasm)
   D-Ribose [extracellular space] <-> D-Ribose [periplasm]

51. Sulfite transport via diffusion (extracellular to periplasm)
   Sulfite [extracellular space] <-> Sulfite [periplasm]
   Genes: WP_013031715.1 or WP_041355687.1

52. Sulfate transport via diffusion (extracellular to periplasm)
   Sulfate [extracellular space] <-> Sulfate [periplasm]
   Genes: WP_013031715.1 or WP_041355687.1

53. Succinate transport via diffusion (extracellular to periplasm)
   Succinate [extracellular space] <-> Succinate [periplasm]

54. Thiosulfate transport via diffusion (extracellular to periplasm)
   Thiosulfate [extracellular space] <-> Thiosulfate [periplasm]
   Genes: WP_013031715.1 or WP_041355687.1

55. L-valine transport via diffusion (extracellular to periplasm)
   L-Valine [extracellular space] <-> L-Valine [periplasm]
   Genes: WP_013031715.1 or WP_041355687.1

56. Zinc (Zn+2) transport via diffusion (extracellular to periplasm)
   Zinc [extracellular space] <-> Zinc [periplasm]
   Genes: WP_013031715.1 or WP_041355687.1

Subsystem: Transport, Outer Membrane Porin